# Aminoacyl-tRNA biosynthesis - Sinorhizobium meliloti GR4
KEGG pathway smeg00970
Organism: Sinorhizobium meliloti GR4 (Prokaryotes > Bacteria > Alphaproteobacteria > Sinorhizobium)
Projected from a reference pathway through KEGG orthologs, so not all of it need apply to this organism.
Class: Genetic Information Processing > Translation

[Reactions]
  L-Tyrosine => L-Tyrosyl-tRNA(Tyr). ATP + L-Tyrosine + tRNA(Tyr) <=> AMP + Diphosphate + L-Tyrosyl-tRNA(Tyr) (R02918, EC 6.1.1.1). Catalysed by tyrosyl-tRNA synthetase: C770_GR4Chr1791.
  L-Alanine => L-Alanyl-tRNA. ATP + L-Alanine + tRNA(Ala) <=> AMP + Diphosphate + L-Alanyl-tRNA (R03038, EC 6.1.1.7). Catalysed by alanyl-tRNA synthetase: C770_GR4Chr1849.
  L-Arginine => L-Arginyl-tRNA(Arg). ATP + L-Arginine + tRNA(Arg) <=> AMP + Diphosphate + L-Arginyl-tRNA(Arg) (R03646, EC 6.1.1.19). Catalysed by arginyl-tRNA synthetase: C770_GR4Chr1542.
  L-Asparaginyl-tRNA(Asn) => L-Aspartyl-tRNA(Asn). L-Asparaginyl-tRNA(Asn) + L-Glutamate + Orthophosphate + ADP <=> L-Aspartyl-tRNA(Asn) + L-Glutamine + ATP + H2O (R04212, EC 6.3.5.6). Catalysed by aspartyl-tRNA(Asn)/glutamyl-tRNA(Gln) amidotransferase subunit A: C770_GR4Chr0210, C770_GR4Chr1327, C770_GR4Chr3232; aspartyl-tRNA(Asn)/glutamyl-tRNA(Gln) amidotransferase subunit B: C770_GR4Chr1329; aspartyl-tRNA(Asn)/glutamyl-tRNA(Gln) amidotransferase subunit C: C770_GR4Chr1326.
  L-Cysteine => L-Cysteinyl-tRNA(Cys). ATP + L-Cysteine + tRNA(Cys) <=> AMP + Diphosphate + L-Cysteinyl-tRNA(Cys) (R03650, EC 6.1.1.16). Catalysed by cysteinyl-tRNA synthetase: C770_GR4Chr1120.
  Glutaminyl-tRNA => L-Glutamyl-tRNA(Gln). Glutaminyl-tRNA + L-Glutamate + Orthophosphate + ADP <=> L-Glutamyl-tRNA(Gln) + L-Glutamine + ATP + H2O (R03905, EC 6.3.5.7). Catalysed by aspartyl-tRNA(Asn)/glutamyl-tRNA(Gln) amidotransferase subunit A: C770_GR4Chr0210, C770_GR4Chr1327, C770_GR4Chr3232; aspartyl-tRNA(Asn)/glutamyl-tRNA(Gln) amidotransferase subunit B: C770_GR4Chr1329; aspartyl-tRNA(Asn)/glutamyl-tRNA(Gln) amidotransferase subunit C: C770_GR4Chr1326.
  Glycine => Glycyl-tRNA(Gly). ATP + Glycine + tRNA(Gly) <=> AMP + Diphosphate + Glycyl-tRNA(Gly) (R03654, EC 6.1.1.14). Catalysed by glycyl-tRNA synthetase alpha chain: C770_GR4Chr0848; glycyl-tRNA synthetase beta chain: C770_GR4Chr0852.
  L-Histidine => L-Histidyl-tRNA(His). ATP + L-Histidine + tRNA(His) <=> AMP + Diphosphate + L-Histidyl-tRNA(His) (R03655, EC 6.1.1.21). Catalysed by histidyl-tRNA synthetase: C770_GR4Chr0784.
  L-Isoleucine => L-Isoleucyl-tRNA(Ile). ATP + L-Isoleucine + tRNA(Ile) <=> AMP + Diphosphate + L-Isoleucyl-tRNA(Ile) (R03656, EC 6.1.1.5). Catalysed by isoleucyl-tRNA synthetase: C770_GR4Chr0794.
  L-Leucine => L-Leucyl-tRNA. ATP + L-Leucine + tRNA(Leu) <=> AMP + Diphosphate + L-Leucyl-tRNA (R03657, EC 6.1.1.4). Catalysed by leucyl-tRNA synthetase: C770_GR4Chr3427.
  L-Lysine => L-Lysyl-tRNA. ATP + L-Lysine + tRNA(Lys) <=> AMP + Diphosphate + L-Lysyl-tRNA (R03658, EC 6.1.1.6). Catalysed by lysyl-tRNA synthetase, class II: C770_GR4Chr3032.
  L-Methionine => L-Methionyl-tRNA. ATP + L-Methionine + tRNA(Met) <=> AMP + Diphosphate + L-Methionyl-tRNA (R03659, EC 6.1.1.10). Catalysed by methionyl-tRNA synthetase: C770_GR4Chr1632.
  L-Methionyl-tRNA + 10-Formyltetrahydrofolate <=> Tetrahydrofolate + N-Formylmethionyl-tRNA (R03940, EC 2.1.2.9). Catalysed by methionyl-tRNA formyltransferase: C770_GR4Chr0429.
  L-Phenylalanine => L-Phenylalanyl-tRNA(Phe). ATP + L-Phenylalanine + tRNA(Phe) <=> AMP + Diphosphate + L-Phenylalanyl-tRNA(Phe) (R03660, EC 6.1.1.20). Catalysed by phenylalanyl-tRNA synthetase alpha chain: C770_GR4Chr0294; phenylalanyl-tRNA synthetase beta chain: C770_GR4Chr0295.
  L-Proline => L-Prolyl-tRNA(Pro). ATP + L-Proline + tRNA(Pro) <=> AMP + Diphosphate + L-Prolyl-tRNA(Pro) (R03661, EC 6.1.1.15). Catalysed by prolyl-tRNA synthetase: C770_GR4Chr1302.
  L-Serine => L-Seryl-tRNA(Ser). ATP + L-Serine + tRNA(Ser) <=> AMP + Diphosphate + L-Seryl-tRNA(Ser) (R03662, EC 6.1.1.11). Catalysed by seryl-tRNA synthetase: C770_GR4Chr1551.
  L-Threonine => L-Threonyl-tRNA(Thr). ATP + L-Threonine + tRNA(Thr) <=> AMP + Diphosphate + L-Threonyl-tRNA(Thr) (R03663, EC 6.1.1.3). Catalysed by threonyl-tRNA synthetase: C770_GR4Chr1445.
  L-Tryptophan => L-Tryptophanyl-tRNA(Trp). ATP + L-Tryptophan + tRNA(Trp) <=> AMP + Diphosphate + L-Tryptophanyl-tRNA(Trp) (R03664, EC 6.1.1.2). Catalysed by tryptophanyl-tRNA synthetase: C770_GR4Chr0408.
  L-Valine => L-Valyl-tRNA(Val). ATP + L-Valine + tRNA(Val) <=> AMP + Diphosphate + L-Valyl-tRNA(Val) (R03665, EC 6.1.1.9). Catalysed by valyl-tRNA synthetase: C770_GR4Chr1535.
  L-Aspartate => L-Aspartyl-tRNA(Asp). tRNA(Asp) + L-Aspartate + ATP <=> L-Aspartyl-tRNA(Asp) + Diphosphate + AMP (R05577, EC 6.1.1.12). Catalysed by aspartyl-tRNA synthetase: C770_GR4Chr1206.
  L-Glutamate => L-Glutamyl-tRNA(Glu). tRNA(Glu) + L-Glutamate + ATP <=> L-Glutamyl-tRNA(Glu) + Diphosphate + AMP (R05578, EC 6.1.1.17). Catalysed by glutamyl-tRNA synthetase: C770_GR4Chr3031.
  L-Serine => L-Seryl-tRNA(Sec). ATP + L-Serine + tRNA(Sec) <=> AMP + Diphosphate + L-Seryl-tRNA(Sec) (R08218, EC 6.1.1.11). Catalysed by seryl-tRNA synthetase: C770_GR4Chr1551.
  L-Seryl-tRNA(Sec) => L-Selenocysteinyl-tRNA(Sec). L-Seryl-tRNA(Sec) + Selenophosphoric acid <=> L-Selenocysteinyl-tRNA(Sec) + Orthophosphate (R08219, EC 2.9.1.1). Catalysed by L-seryl-tRNA(Ser) seleniumtransferase: C770_GR4pC1441.

[Other genes on the map]
  C770_GR4Chr0074: tRNA-Ala [K14218]
  C770_GR4Chr0260: tRNA-Ala [K14218]
  C770_GR4Chr1643: tRNA-Ala [K14218]
  C770_GR4Chr2712: tRNA-Ala [K14218]
  C770_GR4Chr3104: tRNA-Ala [K14218]
  C770_GR4Chr0459: tRNA-Arg [K14219]
  C770_GR4Chr1761: tRNA-Arg [K14219]
  C770_GR4Chr3121: tRNA-Arg [K14219]
  C770_GR4pD0392: tRNA-Arg [K14219]
  C770_GR4Chr1650: tRNA-Asn [K14220]
  C770_GR4Chr1278: tRNA-Asp [K14221]
  C770_GR4Chr1279: tRNA-Asp [K14221]
  C770_GR4Chr1646: tRNA-Cys [K14222]
  C770_GR4Chr0750: tRNA-Gln [K14223]
  C770_GR4Chr0937: tRNA-Gln [K14223]
  C770_GR4Chr1768: tRNA-Glu [K14224]
  C770_GR4Chr1769: tRNA-Glu [K14224]
  C770_GR4Chr1770: tRNA-Glu [K14224]
  C770_GR4Chr1771: tRNA-Glu [K14224]
  C770_GR4Chr0521: tRNA-Gly [K14225]
  C770_GR4Chr1353: tRNA-Gly [K14225]
  C770_GR4Chr3267: tRNA-Gly [K14225]
  C770_GR4Chr0712: tRNA-His [K14226]
  C770_GR4Chr0073: tRNA-Ile [K14227]
  C770_GR4Chr2713: tRNA-Ile [K14227]
  C770_GR4Chr3105: tRNA-Ile [K14227]
  C770_GR4Chr0268: tRNA-Leu [K14228]
  C770_GR4Chr1414: tRNA-Leu [K14228]
  C770_GR4Chr1565: tRNA-Leu [K14228]
  C770_GR4Chr1668: tRNA-Leu [K14228]
  C770_GR4Chr2745: tRNA-Leu [K14228]
  C770_GR4Chr1717: tRNA-Lys [K14229]
  C770_GR4Chr2092: tRNA-Lys [K14229]
  C770_GR4Chr0078: tRNA-Met [K14230]
  C770_GR4Chr2412: tRNA-Met [K14230]
  C770_GR4Chr2708: tRNA-Met [K14230]
  C770_GR4Chr2836: tRNA-Met [K14230]
  C770_GR4Chr3100: tRNA-Met [K14230]
  C770_GR4Chr0603: tRNA-Phe [K14231]
  C770_GR4Chr0941: tRNA-Pro [K14232]
  C770_GR4Chr1239: tRNA-Pro [K14232]
  C770_GR4Chr1763: tRNA-Pro [K14232]
  C770_GR4Chr0216: tRNA-Ser [K14233]
  C770_GR4Chr1057: tRNA-Ser [K14233]
  C770_GR4Chr1640: tRNA-Ser [K14233]
  C770_GR4Chr3236: tRNA-Ser [K14233]
  C770_GR4Chr0501: tRNA-Thr [K14234]
  C770_GR4Chr0594: tRNA-Thr [K14234]
  C770_GR4Chr1346: tRNA-Thr [K14234]
  C770_GR4Chr1357: tRNA-Trp [K14235]
  C770_GR4Chr1352: tRNA-Tyr [K14236]
  C770_GR4Chr1277: tRNA-Val [K14237]
  C770_GR4Chr2954: tRNA-Val [K14237]
  C770_GR4pC1431: tRNA-Sec [K14238]
